AGORA2 Sinobacterium caligoides DSM 100316, a genome-scale metabolic model of Sinobacterium caligoides DSM 100316: subsystems with one or two reactions

1. Salicylate hydroxylase (EC 1.14.13.1)
   1-Hydroxy-2-naphthoate + 2 H+ + NADH + O2 → 1,2-Naphthalenediol + CO2 + H2O + NAD+  (cytosol)
   Genes: Sinobacterium_caligoides_DSM_100316__.RAST.CDS.3755
2. salicylate,NADH:oxygen oxidoreductase (1-hydroxylating, decarboxylating), EC 1.14.13.1
   H+ + NADH + O2 + Salicylic acid, o-Hydroxybenzoic acid → Catechol + CO2 + H2O + NAD+  (cytosol)
   Genes: Sinobacterium_caligoides_DSM_100316__.RAST.CDS.3755
Subsystem: Polycyclic aromatic hydrocarbon degradation

1. 3-Hydroxypropionyl-CoA hydro-lyase
   3-hydroxypropanoyl-CoA(4-) ⇌ H2O + acryloyl-CoA(4-)  (cytosol)
   Genes: Sinobacterium_caligoides_DSM_100316__.RAST.CDS.2767 or Sinobacterium_caligoides_DSM_100316__.RAST.CDS.1388 or Sinobacterium_caligoides_DSM_100316__.RAST.CDS.1170 or Sinobacterium_caligoides_DSM_100316__.RAST.CDS.152 or Sinobacterium_caligoides_DSM_100316__.RAST.CDS.215 or Sinobacterium_caligoides_DSM_100316__.RAST.CDS.436 or Sinobacterium_caligoides_DSM_100316__.RAST.CDS.3759 or Sinobacterium_caligoides_DSM_100316__.RAST.CDS.433
Subsystem: Carbon fixation pathways in prokaryotes

1. 4-Nitrophenyl phosphate phosphohydrolase, EC 3.1.3.1, 3.1.3.2, 3.1.3.41
   4-nitrophenyl phosphate(2-) + H2O → H+ + phosphate + 4-Hydroxynitrobenzene, p-Nitrophenol  (cytosol)
   Genes: Sinobacterium_caligoides_DSM_100316__.RAST.CDS.565 or Sinobacterium_caligoides_DSM_100316__.RAST.CDS.580 or Sinobacterium_caligoides_DSM_100316__.RAST.CDS.560 or Sinobacterium_caligoides_DSM_100316__.RAST.CDS.1179
2. Acylamide aminohydrolase, EC 3.5.1.4
   Benzamide + H2O → benzoate + Ammonium  (cytosol)
   Genes: Sinobacterium_caligoides_DSM_100316__.RAST.CDS.2686
Subsystem: Aminobenzoate degradation

1. arabinose-5-phosphate isomerase, EC 5.3.1.13
   D-ribulose 5-phosphate(2-) ⇌ D-Arabinose 5-phosphate  (cytosol)
   Genes: Sinobacterium_caligoides_DSM_100316__.RAST.CDS.4155
Subsystem: Pentose and glucuronate interconversions

1. 2 aminoethylphosphonate pyruvate transaminase, EC 2.6.1.37
   (2-Aminoethyl)phosphonate + Pyruvate → L-alanine + Phosphonoacetaldehyde  (cytosol)
   Genes: Sinobacterium_caligoides_DSM_100316__.RAST.CDS.946
Subsystem: Phosphonate and phosphinate metabolism

1. Benzamide diffusion extracellular to periplasm
   Benzamide [extracellular space] ⇌ Benzamide [periplasm]
Subsystem: Transport, extracellular

1. 4-carboxymuconolactone decarboxylase, EC 4.1.1.44
   2-Carboxy-2,5-dihydro-5-oxofuran-2-acetate + H+ → 5-Oxo-4,5-dihydrofuran-2-acetate + CO2  (cytosol)
   Genes: Sinobacterium_caligoides_DSM_100316__.RAST.CDS.3930
Subsystem: Benzoate degradation

1. Glucose-1-Phosphate Thymidylyltransferase, EC 2.7.7.24
   dTTP + D-Glucose 1-phosphate + H+ → dTDP-glucose(2-) + Diphosphate  (cytosol)
2. DTDPglucose 4, 6-Dehydratase, EC 4.2.1.46
   dTDP-glucose(2-) → dTDP-4-dehydro-6-deoxy-alpha-D-glucose(2-) + H2O  (cytosol)
Subsystem: Nucleotide sugar metabolism

1. glutamyl-tRNA reductase, EC 1.2.1.70
   L-Glutamyl-tRNA(Glu) + H+ + NADPH → L-Glutamate 1-semialdehyde + NADP+ + tRNA (Glu)  (cytosol)
   Genes: Sinobacterium_caligoides_DSM_100316__.RAST.CDS.1352
2. Glutamyl-tRNA synthetase, EC 6.1.1.17
   ATP + L-glutamate + tRNA (Glu) → AMP + L-Glutamyl-tRNA(Glu) + Diphosphate  (cytosol)
   Genes: Sinobacterium_caligoides_DSM_100316__.RAST.CDS.3975
Subsystem: tRNA Charging

1. Carboxylic Acid Dissociation, EC 4.2.1.1
   CO2 + H2O ⇌ H+ + Bicarbonate  (cytosol)
   Genes: Sinobacterium_caligoides_DSM_100316__.RAST.CDS.3086
Subsystem: Miscellaneous

1. phosphonoacetaldehyde hydrolase, EC 3.11.1.1
   H2O + Phosphonoacetaldehyde → Acetaldehyde + phosphate  (cytosol)
   Genes: Sinobacterium_caligoides_DSM_100316__.RAST.CDS.948
Subsystem: Aminophosphonate metabolism

1. Inorganic Diphosphatase, EC 3.6.1.1
   H2O + Diphosphate → H+ + 2 phosphate  (cytosol)
   Genes: Sinobacterium_caligoides_DSM_100316__.RAST.CDS.1874 or Sinobacterium_caligoides_DSM_100316__.RAST.CDS.1876
Subsystem: Oxidative phosphorylation

1. NADPH protein-disulfide oxidoreductase
   NADP+ + Protein dithiol ⇌ H+ + NADPH + Protein disulfide  (cytosol)
   Genes: Sinobacterium_caligoides_DSM_100316__.RAST.CDS.2013
2. Peptide-methionine thioredoxin-disulfide S-oxidoreductase
   H2O + Peptide-L-methionine + Oxidized thioredoxin ⇌ Peptide-L-methionine (R)-S-oxide + Reduced thioredoxin  (cytosol)
   Genes: Sinobacterium_caligoides_DSM_100316__.RAST.CDS.505
Subsystem: Others

1. Selenophosphate Synthase, EC 2.7.9.3
   ATP + H2O + Selenide → AMP + phosphate + Selenophosphate  (cytosol)
   Genes: Sinobacterium_caligoides_DSM_100316__.RAST.CDS.3331
Subsystem: Selenoamino acid metabolism

1. NAD(P) transhydrogenase, periplasmatic, EC 1.6.1.1
   2 H+ [periplasm] + NADH [cytosol] + NADP+ [cytosol] → 2 H+ [cytosol] + NAD+ [cytosol] + NADPH [cytosol]
Subsystem: Drug metabolism